# PEQU_21484 targets (part 3 of 3)

Organism: Phalaenopsis equestris
Source: PlantRegMap

Genes with the motif in their promoter, continued:
PEQU_10643, PEQU_07571, PEQU_04139, PEQU_41385, PEQU_12311, PEQU_18583, PEQU_17234, PEQU_31957, PEQU_23816, PEQU_19440, PEQU_38116, PEQU_38619, PEQU_13683, PEQU_01297, PEQU_39516, PEQU_22070, PEQU_15838, PEQU_07988, PEQU_33694, PEQU_18313, PEQU_00930, PEQU_26225, PEQU_09619, PEQU_15143, PEQU_15706,
PEQU_02812, PEQU_16961, PEQU_26721, PEQU_00834, PEQU_10200, PEQU_31267, PEQU_08814, PEQU_01626, PEQU_31132, PEQU_20261, PEQU_10745, PEQU_08678, PEQU_14571, PEQU_22635, PEQU_17588, PEQU_07355, PEQU_38743, PEQU_07109, PEQU_09140, PEQU_14384, PEQU_27278, PEQU_12488, PEQU_16314, PEQU_06813, PEQU_03338,
PEQU_30298, PEQU_24807, PEQU_33870, PEQU_09520, PEQU_11769, PEQU_27260, PEQU_05502, PEQU_29886, PEQU_39291, PEQU_19703, PEQU_00270, PEQU_20536, PEQU_41220, PEQU_04826, PEQU_29956, PEQU_27904, PEQU_40426, PEQU_08101, PEQU_12080, PEQU_04779, PEQU_09797, PEQU_00895, PEQU_10237, PEQU_27315, PEQU_15479,
PEQU_31644, PEQU_13883, PEQU_01935, PEQU_30894, PEQU_18833, PEQU_10858, PEQU_41377, PEQU_07568, PEQU_41919, PEQU_07918, PEQU_19348, PEQU_07485, PEQU_02617, PEQU_13345, PEQU_15945, PEQU_20729, PEQU_12632, PEQU_07617, PEQU_30443, PEQU_10589, PEQU_39501, PEQU_14507, PEQU_06327, PEQU_10053, PEQU_04554,
PEQU_22697, PEQU_16931, PEQU_20452, PEQU_19143, PEQU_19159, PEQU_20734, PEQU_38047, PEQU_21336, PEQU_01373, PEQU_04938, PEQU_19641, PEQU_08691, PEQU_20851, PEQU_17531, PEQU_00025, PEQU_12007, PEQU_05644, PEQU_28798, PEQU_29090, PEQU_11664, PEQU_18443, PEQU_07194, PEQU_25928, PEQU_09172, PEQU_29642,
PEQU_39559, PEQU_11183, PEQU_31085, PEQU_31653, PEQU_00195, PEQU_27020, PEQU_28649, PEQU_39831, PEQU_05551, PEQU_38922, PEQU_22686, PEQU_23277, PEQU_18935, PEQU_12717, PEQU_16990, PEQU_36046, PEQU_14471, PEQU_01102, PEQU_31463, PEQU_08610, PEQU_11167, PEQU_16409, PEQU_40840, PEQU_14858, PEQU_25033,
PEQU_22826, PEQU_11415, PEQU_19292, PEQU_14842, PEQU_33953, PEQU_14197, PEQU_23081, PEQU_20281, PEQU_08385, PEQU_18798, PEQU_27977, PEQU_13850, PEQU_16407, PEQU_38488, PEQU_04063, PEQU_13801, PEQU_02989, PEQU_17341, PEQU_09632, PEQU_38466, PEQU_03996, PEQU_18504, PEQU_08586, PEQU_11692, PEQU_15060,
PEQU_03853, PEQU_39629, PEQU_05408, PEQU_37070, PEQU_39798, PEQU_05797, PEQU_20180, PEQU_33308, PEQU_40619, PEQU_10539, PEQU_05587, PEQU_07451, PEQU_15572, PEQU_39264, PEQU_06046, PEQU_39843, PEQU_24140, PEQU_02730, PEQU_21844, PEQU_29256, PEQU_35232, PEQU_10286, PEQU_24466, PEQU_02873, PEQU_01540,
PEQU_37138, PEQU_29640, PEQU_35794, PEQU_37521, PEQU_41941, PEQU_24174, PEQU_08600, PEQU_36684, PEQU_07586, PEQU_21389, PEQU_19915, PEQU_11003, PEQU_41542, PEQU_40668, PEQU_33323, PEQU_15759, PEQU_35312, PEQU_08513, PEQU_34721, PEQU_35521, PEQU_39735, PEQU_15431, PEQU_03161, PEQU_23167, PEQU_25157,
PEQU_31638, PEQU_03500, PEQU_26310, PEQU_13288, PEQU_02637, PEQU_31489, PEQU_06807, PEQU_22698, PEQU_18962, PEQU_14283, PEQU_03359, PEQU_29531, PEQU_37881, PEQU_09544, PEQU_18420, PEQU_17611, PEQU_07622, PEQU_17146, PEQU_17571, PEQU_08305, PEQU_14951, PEQU_15336, PEQU_26720, PEQU_08862, PEQU_11733,
PEQU_25569, PEQU_32475, PEQU_42222, PEQU_35851, PEQU_04599, PEQU_11551, PEQU_39793, PEQU_17200, PEQU_01326, PEQU_35611, PEQU_17329, PEQU_35911, PEQU_15599, PEQU_01360, PEQU_24299, PEQU_18020, PEQU_09290, PEQU_28090, PEQU_09731, PEQU_37297, PEQU_36280, PEQU_03713, PEQU_20844, PEQU_30355, PEQU_26999,
PEQU_27638, PEQU_23276, PEQU_21809, PEQU_40902, PEQU_39286, PEQU_02341, PEQU_31628, PEQU_23184, PEQU_13019, PEQU_34217, PEQU_22026, PEQU_34118, PEQU_32133, PEQU_07822, PEQU_01537, PEQU_17780, PEQU_08687, PEQU_25050, PEQU_21416, PEQU_11713, PEQU_03163, PEQU_27768, PEQU_23642, PEQU_12145, PEQU_15878,
PEQU_08959, PEQU_31581, PEQU_38251, PEQU_27811, PEQU_29742, PEQU_07110, PEQU_39611, PEQU_23726, PEQU_04499, PEQU_02787, PEQU_11990, PEQU_08680, PEQU_31922, PEQU_19725, PEQU_21525, PEQU_06296, PEQU_03421, PEQU_40176, PEQU_41722, PEQU_18923, PEQU_20958, PEQU_16237, PEQU_40148, PEQU_13818, PEQU_36350,
PEQU_02601, PEQU_02467, PEQU_28421, PEQU_02855, PEQU_07491, PEQU_03822, PEQU_07299, PEQU_21900, PEQU_23558, PEQU_39686, PEQU_05788, PEQU_03796, PEQU_13034, PEQU_11013, PEQU_41584, PEQU_15829, PEQU_07117, PEQU_03652, PEQU_31184, PEQU_10606, PEQU_11898, PEQU_09814, PEQU_13028, PEQU_15535, PEQU_02345,
PEQU_35199, PEQU_21575, PEQU_42212, PEQU_10252, PEQU_16835, PEQU_36539, PEQU_32465, PEQU_14443, PEQU_39607, PEQU_07886, PEQU_15528, PEQU_17980, PEQU_28904, PEQU_20924, PEQU_23030, PEQU_39473, PEQU_12486, PEQU_25929, PEQU_14245, PEQU_32609, PEQU_01756, PEQU_41764, PEQU_39112, PEQU_40168, PEQU_04439,
PEQU_21236, PEQU_08754, PEQU_17123, PEQU_02458, PEQU_14344, PEQU_37627, PEQU_15675, PEQU_26984, PEQU_38163, PEQU_20803, PEQU_14345, PEQU_22281, PEQU_01055, PEQU_21686, PEQU_17328, PEQU_40454, PEQU_00008, PEQU_11762, PEQU_01397, PEQU_36287, PEQU_28762, PEQU_34109, PEQU_15335, PEQU_41763, PEQU_32562,
PEQU_24785, PEQU_09100, PEQU_12065, PEQU_26899, PEQU_12391, PEQU_06239, PEQU_02356, PEQU_40016, PEQU_01462, PEQU_26772, PEQU_19120, PEQU_30896, PEQU_29258, PEQU_13083, PEQU_02079, PEQU_01604, PEQU_16626, PEQU_12009, PEQU_20131, PEQU_17124, PEQU_04876, PEQU_01984, PEQU_39183, PEQU_10466, PEQU_05674,
PEQU_36936, PEQU_13709, PEQU_21280, PEQU_38441, PEQU_29629, PEQU_21440, PEQU_06260, PEQU_06554, PEQU_09284, PEQU_21239, PEQU_09746, PEQU_24035, PEQU_34212, PEQU_03788, PEQU_08965, PEQU_27317, PEQU_05275, PEQU_16443, PEQU_28413, PEQU_16229, PEQU_06801, PEQU_21150, PEQU_05658, PEQU_27038, PEQU_06271,
PEQU_17210, PEQU_40120, PEQU_09027, PEQU_18343, PEQU_05681, PEQU_12415, PEQU_01838, PEQU_08689, PEQU_22743, PEQU_12290, PEQU_09362, PEQU_00783, PEQU_05398, PEQU_22171, PEQU_11563, PEQU_05983, PEQU_18775, PEQU_36115, PEQU_21518, PEQU_05938, PEQU_16203, PEQU_41696, PEQU_26906, PEQU_08723, PEQU_26634,
PEQU_30615, PEQU_17034, PEQU_25416, PEQU_31098, PEQU_38683, PEQU_13175, PEQU_20989, PEQU_28195, PEQU_01496, PEQU_24887, PEQU_14412, PEQU_13404, PEQU_12937, PEQU_28731, PEQU_15363, PEQU_10553, PEQU_01212, PEQU_36188, PEQU_30395, PEQU_02735, PEQU_38573, PEQU_14849, PEQU_32694, PEQU_12968, PEQU_16181,
PEQU_04678, PEQU_12556, PEQU_05336, PEQU_30596, PEQU_21815, PEQU_02419, PEQU_12244, PEQU_06905, PEQU_17810, PEQU_02993, PEQU_24872, PEQU_08125, PEQU_18690, PEQU_36183, PEQU_39401, PEQU_38018, PEQU_04537, PEQU_17029, PEQU_25851, PEQU_01077, PEQU_17829, PEQU_19263, PEQU_39941, PEQU_08018, PEQU_16982,
PEQU_09296, PEQU_17803, PEQU_23784, PEQU_34181, PEQU_21161, PEQU_05180, PEQU_00033, PEQU_15875, PEQU_07318, PEQU_07729, PEQU_34288, PEQU_03259, PEQU_27393, PEQU_36712, PEQU_39814, PEQU_21149, PEQU_18196, PEQU_35994, PEQU_02994, PEQU_07449, PEQU_28293, PEQU_11703, PEQU_35997, PEQU_12079, PEQU_07980,
PEQU_24057, PEQU_01499, PEQU_06576, PEQU_11648, PEQU_00988, PEQU_40384, PEQU_11150, PEQU_32160, PEQU_02461, PEQU_00588, PEQU_16540, PEQU_12622, PEQU_39512, PEQU_33993, PEQU_36484, PEQU_05181, PEQU_02502, PEQU_23616, PEQU_00684, PEQU_25820, PEQU_10217, PEQU_30418, PEQU_05563, PEQU_03857, PEQU_42174,
PEQU_37722, PEQU_15792, PEQU_14061, PEQU_19155, PEQU_37104, PEQU_15762, PEQU_23484, PEQU_11611, PEQU_20392, PEQU_08300, PEQU_34770, PEQU_03641, PEQU_24547, PEQU_11759, PEQU_19349, PEQU_07787, PEQU_10207, PEQU_39785, PEQU_15072, PEQU_11445, PEQU_38285, PEQU_12618, PEQU_17480, PEQU_02912, PEQU_24746,
PEQU_24306, PEQU_15949, PEQU_32455, PEQU_10381, PEQU_42078, PEQU_13549, PEQU_40129, PEQU_40806, PEQU_36786, PEQU_11379, PEQU_18068, PEQU_06330, PEQU_40362, PEQU_21256, PEQU_08716, PEQU_02151, PEQU_30469, PEQU_34268, PEQU_22817, PEQU_18555, PEQU_30304, PEQU_26052, PEQU_05446, PEQU_31164, PEQU_10856,
PEQU_15707, PEQU_41114, PEQU_30136, PEQU_14388, PEQU_07277, PEQU_07424, PEQU_07332, PEQU_14164, PEQU_06259, PEQU_00506, PEQU_05552, PEQU_24842, PEQU_19763, PEQU_36656, PEQU_14454, PEQU_02178, PEQU_39816, PEQU_31393, PEQU_14417, PEQU_27547, PEQU_33395, PEQU_20909, PEQU_17365, PEQU_24984, PEQU_05811,
PEQU_14521, PEQU_23740, PEQU_01323, PEQU_00152, PEQU_00030, PEQU_11542, PEQU_04449, PEQU_03396, PEQU_18261, PEQU_12224, PEQU_39168, PEQU_04181, PEQU_39349, PEQU_27190, PEQU_30315, PEQU_20092, PEQU_20102, PEQU_35838, PEQU_12674, PEQU_09822, PEQU_23657, PEQU_21050, PEQU_25940, PEQU_13577, PEQU_28657,
PEQU_09394, PEQU_14072, PEQU_36020, PEQU_02426, PEQU_12266, PEQU_23353, PEQU_18787, PEQU_21664, PEQU_31934, PEQU_03534, PEQU_03560, PEQU_05876, PEQU_09222, PEQU_01317, PEQU_01959, PEQU_10580, PEQU_09584, PEQU_21825, PEQU_27920, PEQU_41523, PEQU_05272, PEQU_07293, PEQU_37106, PEQU_08690, PEQU_01467,
PEQU_25509, PEQU_26931, PEQU_12961, PEQU_11312, PEQU_06240, PEQU_06193, PEQU_41567, PEQU_41886, PEQU_12563, PEQU_34376, PEQU_09505, PEQU_00965, PEQU_19142, PEQU_30065, PEQU_12972, PEQU_41157, PEQU_07782, PEQU_07440, PEQU_08512, PEQU_15373, PEQU_24802, PEQU_41824, PEQU_17171, PEQU_02244, PEQU_09995,
PEQU_29257, PEQU_10251, PEQU_35546, PEQU_04275, PEQU_34328, PEQU_39117, PEQU_20159, PEQU_05926, PEQU_30037, PEQU_08532, PEQU_07337, PEQU_24152, PEQU_15446, PEQU_00310, PEQU_16298, PEQU_07731, PEQU_14386, PEQU_19724, PEQU_42239, PEQU_10248, PEQU_18106, PEQU_01780, PEQU_01795, PEQU_02519, PEQU_19279,
PEQU_23248, PEQU_18947, PEQU_36041, PEQU_11089, PEQU_23732, PEQU_29312, PEQU_03318, PEQU_21031, PEQU_06846, PEQU_04683, PEQU_08330, PEQU_25561, PEQU_04281, PEQU_11786, PEQU_35605, PEQU_40338, PEQU_05434, PEQU_30905, PEQU_18983, PEQU_40377, PEQU_18815, PEQU_00261, PEQU_27146, PEQU_25115, PEQU_17972,
PEQU_39617, PEQU_08724, PEQU_04518, PEQU_02282, PEQU_03602, PEQU_12094, PEQU_36911, PEQU_39461, PEQU_02845, PEQU_16204, PEQU_40131, PEQU_26262, PEQU_37494, PEQU_13293, PEQU_05857, PEQU_11599, PEQU_37599, PEQU_13251, PEQU_22181, PEQU_27110, PEQU_35935, PEQU_41177, PEQU_41083, PEQU_33185, PEQU_07448,
PEQU_40312, PEQU_41925, PEQU_03972, PEQU_41519, PEQU_33098, PEQU_18331, PEQU_06619, PEQU_04691, PEQU_10092, PEQU_11250, PEQU_10551, PEQU_20566, PEQU_09179, PEQU_12916, PEQU_15919, PEQU_08105, PEQU_29265, PEQU_40242, PEQU_00285, PEQU_13980, PEQU_04278, PEQU_06921, PEQU_26432, PEQU_16694, PEQU_05291,
PEQU_08013, PEQU_41890, PEQU_24033, PEQU_06950, PEQU_26153, PEQU_18202, PEQU_00791, PEQU_18529, PEQU_38946, PEQU_04165, PEQU_41955, PEQU_11258, PEQU_12158, PEQU_26415, PEQU_38067, PEQU_04374, PEQU_41146, PEQU_00406, PEQU_18180, PEQU_37655, PEQU_02435, PEQU_01955, PEQU_32890, PEQU_38758, PEQU_05642,
PEQU_07486, PEQU_07471, PEQU_18127, PEQU_18749, PEQU_24263, PEQU_34785, PEQU_38378, PEQU_42201, PEQU_12091, PEQU_40688, PEQU_27403, PEQU_21903, PEQU_15748, PEQU_41130, PEQU_31885, PEQU_40852, PEQU_12774, PEQU_00753, PEQU_08853, PEQU_13314, PEQU_22607, PEQU_03241, PEQU_00344, PEQU_05110, PEQU_13668,
PEQU_15413, PEQU_17550, PEQU_18884, PEQU_03020, PEQU_21071, PEQU_06598, PEQU_22415, PEQU_25447, PEQU_35198, PEQU_15476, PEQU_03402, PEQU_06256, PEQU_19350, PEQU_14375, PEQU_01450, PEQU_02645, PEQU_38196, PEQU_38752, PEQU_26436, PEQU_37729, PEQU_18360, PEQU_41302, PEQU_15758, PEQU_27183, PEQU_02811,
PEQU_41762, PEQU_13318, PEQU_39691, PEQU_32358, PEQU_07220, PEQU_04484, PEQU_36059, PEQU_25459, PEQU_11624, PEQU_31823, PEQU_22968, PEQU_11293, PEQU_06090, PEQU_18255, PEQU_20841, PEQU_07013, PEQU_04732, PEQU_14874, PEQU_00493, PEQU_02596, PEQU_13710, PEQU_23644, PEQU_05351, PEQU_07742, PEQU_32397,
PEQU_05953, PEQU_21658, PEQU_29346, PEQU_03424, PEQU_38651, PEQU_00106, PEQU_00919, PEQU_02102, PEQU_05978, PEQU_00244, PEQU_15062, PEQU_42266, PEQU_40710, PEQU_28324, PEQU_32955, PEQU_07029, PEQU_03973, PEQU_21662, PEQU_16127, PEQU_12650, PEQU_22481, PEQU_40558, PEQU_30883, PEQU_34471, PEQU_20880,
PEQU_42129, PEQU_07396, PEQU_16055, PEQU_00329, PEQU_40304, PEQU_25788, PEQU_09963, PEQU_02261, PEQU_18919, PEQU_11530, PEQU_38187, PEQU_11794, PEQU_14723, PEQU_40855, PEQU_11635, PEQU_03672, PEQU_37484, PEQU_22062, PEQU_07744, PEQU_19343, PEQU_16094, PEQU_17650, PEQU_16793, PEQU_26291, PEQU_38704,
PEQU_11968, PEQU_02836, PEQU_28935, PEQU_14638, PEQU_26117, PEQU_09508, PEQU_16070, PEQU_14548, PEQU_24784, PEQU_21198, PEQU_09069, PEQU_27767, PEQU_36954, PEQU_29955, PEQU_15514, PEQU_40280, PEQU_35340, PEQU_16026, PEQU_08453, PEQU_31285, PEQU_14480, PEQU_09420, PEQU_38340, PEQU_18925, PEQU_03191,
PEQU_01925, PEQU_08340, PEQU_18274, PEQU_12249, PEQU_17276, PEQU_03326, PEQU_15010, PEQU_13457, PEQU_31590, PEQU_39674, PEQU_16458, PEQU_11529, PEQU_08419, PEQU_07819, PEQU_40383, PEQU_41594, PEQU_33293, PEQU_38505, PEQU_18840, PEQU_42074, PEQU_07920, PEQU_02531, PEQU_27923, PEQU_21406, PEQU_23272,
PEQU_23377, PEQU_00741, PEQU_40344, PEQU_06758, PEQU_08762, PEQU_13297, PEQU_37471, PEQU_17028, PEQU_05761, PEQU_35842, PEQU_04840, PEQU_38072, PEQU_10158, PEQU_13424, PEQU_06738, PEQU_06683, PEQU_32407, PEQU_06310, PEQU_13017, PEQU_25034, PEQU_16549, PEQU_07165, PEQU_37168, PEQU_14916, PEQU_13643,
PEQU_07526, PEQU_11443, PEQU_19655, PEQU_04141, PEQU_40371, PEQU_34485, PEQU_08931, PEQU_03106, PEQU_14817, PEQU_07086, PEQU_28341, PEQU_16266, PEQU_24469, PEQU_28702, PEQU_38872, PEQU_11756, PEQU_37781, PEQU_07324, PEQU_17268, PEQU_15248, PEQU_01335, PEQU_19424, PEQU_07257, PEQU_12288, PEQU_09790,
PEQU_04822, PEQU_00089, PEQU_06109, PEQU_38611, PEQU_26423, PEQU_35332, PEQU_10164, PEQU_18365, PEQU_13508, PEQU_06994, PEQU_41190, PEQU_16953, PEQU_28668, PEQU_16534, PEQU_21543, PEQU_39772, PEQU_09276, PEQU_09249, PEQU_15192, PEQU_32105, PEQU_31662, PEQU_20819, PEQU_31870, PEQU_18378, PEQU_14254,
PEQU_33912, PEQU_40792, PEQU_09062, PEQU_34583, PEQU_13116, PEQU_32811, PEQU_04310, PEQU_12976, PEQU_04055, PEQU_21846, PEQU_34108, PEQU_06253, PEQU_06011, PEQU_09046, PEQU_18813, PEQU_06868, PEQU_36653, PEQU_20885, PEQU_04515, PEQU_00551, PEQU_12351, PEQU_21162, PEQU_30196, PEQU_14918, PEQU_39426,
PEQU_04152, PEQU_40736, PEQU_21438, PEQU_02842, PEQU_36346, PEQU_00233, PEQU_37723, PEQU_13625, PEQU_12164, PEQU_21836, PEQU_28700, PEQU_27466, PEQU_31185, PEQU_09440, PEQU_37915, PEQU_19755, PEQU_18271, PEQU_32889, PEQU_07190, PEQU_03249, PEQU_04307, PEQU_31901, PEQU_08171, PEQU_31375, PEQU_38682,
PEQU_19147, PEQU_06680, PEQU_39784, PEQU_33862, PEQU_18649, PEQU_24796, PEQU_18816, PEQU_02631, PEQU_03190, PEQU_14566, PEQU_22020, PEQU_17278, PEQU_11953, PEQU_37845, PEQU_22984, PEQU_36878, PEQU_16167, PEQU_07393, PEQU_11184, PEQU_11738, PEQU_01320, PEQU_07490, PEQU_27148, PEQU_11126, PEQU_28369,
PEQU_31987, PEQU_22980, PEQU_01657, PEQU_17993, PEQU_28723, PEQU_16317, PEQU_30856, PEQU_15338, PEQU_29321, PEQU_02515, PEQU_38509, PEQU_05325, PEQU_19554, PEQU_21178, PEQU_21496, PEQU_13459, PEQU_07536, PEQU_05562, PEQU_12270, PEQU_15362, PEQU_04370, PEQU_04730, PEQU_13043, PEQU_06940, PEQU_13008,
PEQU_27612, PEQU_08996, PEQU_39931, PEQU_23158, PEQU_06705, PEQU_33233, PEQU_10805, PEQU_22590, PEQU_30819, PEQU_02820, PEQU_00218, PEQU_30262, PEQU_00441, PEQU_15027, PEQU_08108, PEQU_39229, PEQU_30282, PEQU_09599, PEQU_16311, PEQU_03445, PEQU_41524, PEQU_38702, PEQU_29148, PEQU_33087, PEQU_25667,
PEQU_31200, PEQU_17370, PEQU_23815, PEQU_14082, PEQU_21655, PEQU_09643, PEQU_01992, PEQU_01621, PEQU_20807, PEQU_08703, PEQU_17517, PEQU_08417, PEQU_39521, PEQU_06624, PEQU_07765, PEQU_00373, PEQU_02439, PEQU_11702, PEQU_11313, PEQU_11983, PEQU_16838, PEQU_23550, PEQU_04078, PEQU_20514, PEQU_18105,
PEQU_20928, PEQU_18381, PEQU_21241, PEQU_09826, PEQU_07453, PEQU_01236, PEQU_01526, PEQU_16389, PEQU_06978, PEQU_22683, PEQU_24594, PEQU_31425, PEQU_35878, PEQU_03230, PEQU_10060, PEQU_10978, PEQU_22699, PEQU_15666, PEQU_28539, PEQU_29152, PEQU_15635, PEQU_37769, PEQU_28760, PEQU_32744, PEQU_32077,
PEQU_41442, PEQU_16359, PEQU_34412, PEQU_20921, PEQU_21760, PEQU_32227, PEQU_33444, PEQU_28834, PEQU_04591, PEQU_07464, PEQU_33017, PEQU_29370, PEQU_24191, PEQU_13849, PEQU_15417, PEQU_23890, PEQU_30305, PEQU_16669, PEQU_27956, PEQU_08024, PEQU_21160, PEQU_15337, PEQU_15026, PEQU_34655, PEQU_06169,
PEQU_19272, PEQU_04731, PEQU_11927, PEQU_02308, PEQU_30392, PEQU_32777, PEQU_07348, PEQU_16260, PEQU_25752, PEQU_30134, PEQU_15836, PEQU_00518, PEQU_12485, PEQU_13692, PEQU_10511, PEQU_07655, PEQU_28213, PEQU_18964, PEQU_15396, PEQU_07420, PEQU_36713, PEQU_38105, PEQU_07835, PEQU_21835, PEQU_06023,
PEQU_39649, PEQU_07725, PEQU_28938, PEQU_05645, PEQU_38273, PEQU_11728, PEQU_14107, PEQU_18278, PEQU_38464, PEQU_11693, PEQU_16853, PEQU_36629, PEQU_18513, PEQU_38247, PEQU_03709, PEQU_32897, PEQU_38240, PEQU_42204, PEQU_22690, PEQU_05627, PEQU_20399, PEQU_09621, PEQU_17489, PEQU_02540, PEQU_08834,
PEQU_21934, PEQU_14510, PEQU_13860, PEQU_07094, PEQU_08427, PEQU_13877, PEQU_12659, PEQU_16863, PEQU_25810, PEQU_38101, PEQU_23652, PEQU_08722, PEQU_12573, PEQU_10413, PEQU_05138, PEQU_04550, PEQU_19811, PEQU_28793, PEQU_10627, PEQU_06241, PEQU_37346, PEQU_17514, PEQU_09517, PEQU_15876, PEQU_34938,
PEQU_38918, PEQU_13944, PEQU_05615, PEQU_12690, PEQU_10840, PEQU_40566, PEQU_16076, PEQU_26115, PEQU_40609, PEQU_30391, PEQU_39852, PEQU_40165, PEQU_14348, PEQU_16539, PEQU_36644, PEQU_18655, PEQU_05384, PEQU_06456, PEQU_30641, PEQU_41616, PEQU_07791, PEQU_09248, PEQU_18292, PEQU_14795, PEQU_14550,
PEQU_01831, PEQU_20052, PEQU_35913, PEQU_27831, PEQU_30603, PEQU_29484, PEQU_00507, PEQU_15339, PEQU_13216, PEQU_36678, PEQU_23763, PEQU_22080, PEQU_00545, PEQU_09085, PEQU_25341, PEQU_03206, PEQU_41702, PEQU_10040, PEQU_03184, PEQU_11632, PEQU_04619, PEQU_39078, PEQU_02427, PEQU_41001, PEQU_16804,
PEQU_00892, PEQU_02880, PEQU_01680, PEQU_26171, PEQU_05891, PEQU_06627, PEQU_11113, PEQU_00890, PEQU_00927, PEQU_02639, PEQU_27398, PEQU_37887, PEQU_11889, PEQU_18762, PEQU_28486, PEQU_10436, PEQU_18946, PEQU_06920, PEQU_07566, PEQU_41670, PEQU_06869, PEQU_15732, PEQU_29963, PEQU_15518, PEQU_05869,
PEQU_37107, PEQU_13044, PEQU_26304, PEQU_30882, PEQU_02768, PEQU_20570, PEQU_06970, PEQU_36289, PEQU_41973, PEQU_07961, PEQU_08280, PEQU_33626, PEQU_31382, PEQU_25173, PEQU_03559, PEQU_14229, PEQU_08775, PEQU_03361, PEQU_03496, PEQU_06229, PEQU_02260, PEQU_33449, PEQU_24813
